Pentose phosphate pathway in Capra hircus
Subsystem of 9925 (GEMsforTrophicLevels), a genome-scale metabolic model of Capra hircus. It holds 31 reactions and 32 genes.

reaction | equation | compartment | EC | gene rule | PMID
HMR_4351 | ribose-5-phosphate ⇌ ribulose-5-phosphate | endoplasmic reticulum | 5.3.1.6 | ENSCHIG00000027060 | 14690456, 14988808, 15234337, 2843500
HMR_4354 | ribose-1-phosphate ⇌ ribose-5-phosphate | cytosol | 5.4.2.2, 5.4.2.7 | PGM2 or PGM1 | 14953458, 3023765, 5769188, 8050998
HMR_4052 | ATP + ribose-5-phosphate → AMP + H+ + PRPP | cytosol | 2.7.6.1 | PRPS2 or ENSCHIG00000008123 or PRPS1L1 or LOC102184716 or LOC102173923 or ENSCHIG00000024036 or ENSCHIG00000024047 | 11101685, 7572345
HMR_4350 | ADP + H+ + ribose-5-phosphate ⇌ ATP + ribose | cytosol | 2.7.1.15 | BABAM2 or RBKS | 13295274, 17618002
HMR_4841 | H+ + NADH + ribose ⇌ NAD+ + ribitol | cytosol | 1.2.1.5 | LOC102185156 or ALDH1A3 or ALDH3A1 | 15234337
HMR_4352 | ribose-5-phosphate ⇌ ribulose-5-phosphate | cytosol | 5.3.1.6 | ENSCHIG00000027060 | 14690456, 14988808, 15234337, 2843500
HMR_4477 | D-xylulose-5-phosphate ⇌ ribulose-5-phosphate | cytosol | 5.1.3.1 | RPE | 15234337, 234468, 2843500
Ribulose 5-Phosphate 3-Epimerase | 2 ribulose-5-phosphate ⇌ 2 D-xylulose-5-phosphate | cytosol | 5.1.3.1 | RPE | 4382012, 13575411
HMR_4404 | D-xylulose-5-phosphate + erythrose-4-phosphate ⇌ fructose-6-phosphate + GAP | cytosol | 2.2.1.1 | TKTL1 or TKTL2 or TKT | 234468, 2495942, 2843500, 3089282, 5141430, 7115375, 7154948, 9924800
HMR_4565 | GAP + sedoheptulose-7-phosphate ⇌ erythrose-4-phosphate + fructose-6-phosphate | cytosol | 2.2.1.2 | LOC102184409 | 8549825
HMR_4398 | 2-deoxy-D-ribose-5-phosphate ⇌ acetaldehyde + GAP | cytosol | 4.1.2.4 | DERA | 4989681, 9226884
HMR_4501 | D-xylulose-5-phosphate + ribose-5-phosphate ⇌ GAP + sedoheptulose-7-phosphate | cytosol | 2.2.1.1 | TKTL1 or TKTL2 or TKT | 13385248, 2495942
HMR_4567 | ADP + H+ + sedoheptulose-1,7-bisphosphate ⇌ ATP + sedoheptulose-7-phosphate | cytosol | 2.7.1.11 | LOC102187810 or PFKP or PFKM | 4084320, 4272358
HMR_4568 | H+ + sedoheptulose-1,7-bisphosphate + UDP ⇌ sedoheptulose-7-phosphate + UTP | cytosol | 2.7.1.11 | LOC102187810 or PFKP or PFKM | 11945275
HMR_9799 | ATP + sedoheptulose ⇌ ADP + H+ + sedoheptulose-7-phosphate | cytosol | 2.7.1.14 | SHPK | -
HMR_9800 | ATP + sedoheptulose ⇌ ADP + H+ + sedoheptulose-1-phosphate | cytosol | 2.7.1.3 | KHK | -
HMR_4710 | 2-deoxy-D-ribose-1-phosphate ⇌ 2-deoxy-D-ribose-5-phosphate | cytosol | 5.4.2.7 | PGM2 | 3023765
HMR_8074 | ATP + deoxyribose → 2-deoxy-D-ribose-5-phosphate + ADP + H+ | cytosol | 2.7.1.15 | BABAM2 or RBKS | -
L-Arabinitol 4-Dehydrogenase | NAD+ + D-Arabitol ⇌ H+ + L-xylulose + NADH | cytosol | 3.1.1.4 | - | 16435225
Hydrolysis of Glycylphenylalanine | H2O + Glycyl-Phenylalanine ⇌ glycine + phenylalanine | cytosol | 3.4.11.2, 3.4.13 | - | -
HMR_4304 | glucose-6-phosphate + NADP+ → glucono-1,5-lactone-6-phosphate + H+ + NADPH | endoplasmic reticulum | 1.1.1.49 | G6PD | 15774558, 16756494, 2753047, 4169027
HMR_4623 | glucono-1,5-lactone-6-phosphate + H2O → 6-phospho-D-gluconate + H+ | endoplasmic reticulum | 3.1.1.31 | H6PD or PGLS | 3858849, 3932573, 6852020, 971315
HMR_4473 | 6-phospho-D-gluconate + NADP+ → CO2 + NADPH + ribulose-5-phosphate | endoplasmic reticulum | 1.1.1.44 | PGD | 12398160, 1504088, 15558954, 16756494, 2753047, 3943305, 6212636, 7194116, 7225115, 7623792
HMR_8653 | glucono-1,5-lactone-6-phosphate + H+ + NADH ⇌ glucose-6-phosphate + NAD+ | endoplasmic reticulum | 3.1.1.31 | H6PD or PGLS | -
HMR_4306 | glucono-1,5-lactone-6-phosphate + H+ + NADPH ⇌ glucose-6-phosphate + NADP+ | cytosol | 1.1.1.49 | G6PD | 15774558, 16756494, 2753047, 4169027
Glucose 6-Phosphate Dehydrogenase | 3 glucose-6-phosphate + 3 NADP+ → 3 glucono-1,5-lactone-6-phosphate + 3 H+ + 3 NADPH | cytosol | - | G6PD | 4382012, 13575411
HMR_4625 | glucono-1,5-lactone-6-phosphate + H2O → 6-phospho-D-gluconate + H+ | cytosol | 3.1.1.31 | H6PD or PGLS | 3858849, 3932573, 6852020, 971315
HMR_4474 | 6-phospho-D-gluconate + NADP+ → CO2 + NADPH + ribulose-5-phosphate | cytosol | 1.1.1.44 | PGD | 12398160, 1504088, 15558954, 16756494, 2753047, 3943305, 6212636, 7194116, 7225115, 7623792
HMR_4476 | 6-phospho-D-gluconate + ADP + H+ ⇌ ATP + D-gluconic acid | cytosol | 2.3.1.57 | SAT2 or SAT1 | 10978316
Phosphogluconate Dehydrogenase | 3 6-phospho-D-gluconate + 3 NADP+ → 3 CO2 + 3 NADPH + 3 ribulose-5-phosphate | cytosol | 1.1.1.44 | PGD | 4382012, 13575411
6-Phosphogluconolactonase | 3 glucono-1,5-lactone-6-phosphate + 3 H2O → 3 6-phospho-D-gluconate + 3 H+ | cytosol | 3.1.1.31 | PGLS | 4382012, 13575411